Organism: Homo sapiens
Modification: phosphorylation
Evidence: text mining, prediction, high-throughput screens or automatic expansion of pathway diagrams; not curated as such by hand; the effect may be indirect

Proteins and sites reported downstream:
MAPT: Ser579 [REACH, Sparser; PMID 18438934]
NR3C1: Ser203 [REACH; PMID 27502757]; Ser211 [REACH; PMID 27502757]
SGK1: Thr256 [REACH; PMID 27502757]; Ser422 [REACH; PMID 27502757]
STAT3: Tyr705 [REACH; PMID 17131417]; Ser727 [REACH; PMID 17131417]

Upstream protein: CORT
Protein name: Cortistatin